Worm-GEM: Transport reactions (part 14 of 20)
Organism: Caenorhabditis elegans
3801 reactions and 274 genes.

2355. transport of 1-phosphatidyl-1D-myo-inositol-4-phosphate (cytosol to nucleus)
   1-phosphatidyl-1D-myo-inositol-4-phosphate [cytosol] <=> 1-phosphatidyl-1D-myo-inositol-4-phosphate [nucleus]
   Evidence: PMID 29937227, 32530796
   Note: Lipid with no transporter: the outer nuclear membrane is continuous with the ER and joins the inner nuclear membrane at the nuclear pores, so the lipid reaches the nuclear envelope and inner nuclear membrane by lateral diffusion in this continuous membrane (PMID:29937227, PMID:32530796).

2356. transport of 1D-myo-inositol-1,3,4,5,6-pentakisphosphate (cytosol to nucleus)
   1D-myo-inositol-1,3,4,5,6-pentakisphosphate [cytosol] <=> 1D-myo-inositol-1,3,4,5,6-pentakisphosphate [nucleus]

2357. transport of 1D-myo-inositol-1,3,4,6-tetrakisphosphate (cytosol to nucleus)
   1D-myo-inositol-1,3,4,6-tetrakisphosphate [cytosol] <=> 1D-myo-inositol-1,3,4,6-tetrakisphosphate [nucleus]

2358. transport of 1D-myo-inositol-1,4-bisphosphate (cytosol to nucleus)
   1D-myo-inositol-1,4-bisphosphate [cytosol] <=> 1D-myo-inositol-1,4-bisphosphate [nucleus]

2359. transport of myo-inositol-hexakisphosphate (cytosol to nucleus)
   myo-inositol-hexakisphosphate [cytosol] <=> myo-inositol-hexakisphosphate [nucleus]

2360. transport of 1D-myo-inositol-bisdiphosphate... (cytosol to nucleus)
   1D-myo-inositol-bisdiphosphate-tetrakisphosphate [cytosol] <=> 1D-myo-inositol-bisdiphosphate-tetrakisphosphate [nucleus]

2361. transport of triphosphate (cytosol to nucleus)
   triphosphate [cytosol] <=> triphosphate [nucleus]

2362. transport of dehydroascorbic acid (cytosol to extracellular)
   dehydroascorbic acid [cytosol] <=> dehydroascorbic acid [extracellular]
   Genes: fdgt-1

2363. transport of thiocyanate (cytosol to mitochondria)
   thiocyanate [mitochondria] => thiocyanate [cytosol]

2364. transport of thiocyanate (cytosol to extracellular)
   thiocyanate [cytosol] <=> thiocyanate [extracellular]

2365. transport of 3,5,3-triiodothyronine-4-sulfate (cytosol to extracellular)
   3,5,3-triiodothyronine-4-sulfate [cytosol] => 3,5,3-triiodothyronine-4-sulfate [extracellular]

2366. transport of testosterone glucuronide (cytosol to extracellular)
   ATP [cytosol] + H2O [cytosol] + testosterone glucuronide [cytosol] => ADP [cytosol] + H+ [cytosol] + Pi [cytosol] + testosterone glucuronide [extracellular]
   Genes: mrp-1

2367. transport of testosterone glucuronide (cytosol to endoplasmic reticulum)
   testosterone glucuronide [cytosol] <=> testosterone glucuronide [endoplasmic reticulum]

2368. transport of testosterone (cytosol to extracellular)
   testosterone [cytosol] <=> testosterone [extracellular]

2369. transport of thiosulfate (cytosol to extracellular)
   3 Na+ [extracellular] + thiosulfate [extracellular] => 3 Na+ [cytosol] + thiosulfate [cytosol]
   Genes: nac-1

2370. transport of thromboxane A2 (cytosol to extracellular)
   thromboxane A2 [cytosol] <=> thromboxane A2 [extracellular]

2371. transport of thromboxane A2 (cytosol to endoplasmic reticulum)
   thromboxane A2 [cytosol] <=> thromboxane A2 [endoplasmic reticulum]

2372. transport of UDP-galactose (cytosol to Golgi apparatus)
   UDP-galactose [cytosol] => UDP-galactose [Golgi apparatus]

2373. transport of UDP (cytosol to lysosome)
   UDP [cytosol] <=> UDP [lysosome]

2374. transport of 12-hydroxydodecanoic acid (cytosol to extracellular)
   12-hydroxydodecanoic acid [cytosol] <=> 12-hydroxydodecanoic acid [extracellular]

2375. transport of 14-hydroxytetradecanoic acid (cytosol to extracellular)
   14-hydroxytetradecanoic acid [cytosol] <=> 14-hydroxytetradecanoic acid [extracellular]

2376. transport of 16-hydroxyhexadecanoic acid (cytosol to extracellular)
   16-hydroxyhexadecanoic acid [cytosol] <=> 16-hydroxyhexadecanoic acid [extracellular]

2377. transport of 19-hydroxytestosterone (cytosol to extracellular)
   19-hydroxytestosterone [cytosol] <=> 19-hydroxytestosterone [extracellular]

2378. transport of aflatoxin B1-exo-8,9-epoxide (cytosol to extracellular)
   aflatoxin B1-exo-8,9-epoxide [cytosol] <=> aflatoxin B1-exo-8,9-epoxide [extracellular]

2379. transport of estradiol-17beta (cytosol to extracellular)
   estradiol-17beta [cytosol] <=> estradiol-17beta [extracellular]

2380. transport of IV3NeuAc,III3Fuc-nLc4Cer (cytosol to extracellular)
   IV3NeuAc,III3Fuc-nLc4Cer [cytosol] <=> IV3NeuAc,III3Fuc-nLc4Cer [extracellular]

2381. transport of IV3NeuAc,III3Fuc-nLc4Cer (cytosol to Golgi apparatus)
   IV3NeuAc,III3Fuc-nLc4Cer [cytosol] <=> IV3NeuAc,III3Fuc-nLc4Cer [Golgi apparatus]

2382. transport of 6-deoxy-L-galactose (cytosol to lysosome)
   6-deoxy-L-galactose [lysosome] => 6-deoxy-L-galactose [cytosol]

2383. transport of globoside (cytosol to extracellular)
   globoside [cytosol] <=> globoside [extracellular]

2384. transport of GD1beta (cytosol to Golgi apparatus)
   GD1beta [cytosol] <=> GD1beta [Golgi apparatus]

2385. transport of GD1beta (cytosol to extracellular)
   GD1beta [cytosol] <=> GD1beta [extracellular]

2386. transport of GD1c (cytosol to Golgi apparatus)
   GD1c [cytosol] <=> GD1c [Golgi apparatus]

2387. transport of GD1c (cytosol to extracellular)
   GD1c [cytosol] <=> GD1c [extracellular]

2388. transport of glucose (cytosol to lysosome)
   glucose [lysosome] => glucose [cytosol]

2389. transport of glucose (cytosol to endoplasmic reticulum)
   glucose [cytosol] <=> glucose [endoplasmic reticulum]
   Genes: fdgt-1
   Evidence: PMID 11780753, 11780754, 11882499, 16314530, 16669350, 9770484

2390. Glucose Transport via Membrane Vesicle, EC 3.2.1.31
   glucose [endoplasmic reticulum] => glucose [extracellular]
   Evidence: PMID 11882499

2391. transport of glucose (cytosol to extracellular)
   glucose [cytosol] <=> glucose [extracellular]
   Genes: fdgt-1 or C35A11.4 or F13B12.2 or K08F9.1 or Y37A1A.3 or slcf-2
   Evidence: PMID 11780753, 11780754, 11882499, 16314530, 16669350, 9770484

2392. transport of glucose (cytosol to Golgi apparatus)
   glucose [cytosol] <=> glucose [Golgi apparatus]
   Genes: fdgt-1

2393. transport of betaine (cytosol to mitochondria)
   betaine [cytosol] <=> betaine [mitochondria]

2394. H+/K+-exchanging ATPase, EC 7.2.2.19
   ATP [cytosol] + H2O [cytosol] + K+ [extracellular] => ADP [cytosol] + H+ [extracellular] + K+ [cytosol] + Pi [cytosol]
   Genes: (catp-2 or catp-3) and nkb-1
   Evidence: PMID 11341842, 2160952

2395. transport of glycerate (cytosol to extracellular)
   glycerate [cytosol] => glycerate [extracellular]

2396. transport of GP1calpha (cytosol to Golgi apparatus)
   GP1calpha [cytosol] <=> GP1calpha [Golgi apparatus]

2397. transport of GP1calpha (cytosol to extracellular)
   GP1calpha [cytosol] <=> GP1calpha [extracellular]

2398. transport of GP1c (cytosol to Golgi apparatus)
   GP1c [cytosol] <=> GP1c [Golgi apparatus]

2399. transport of GP1c (cytosol to extracellular)
   GP1c [cytosol] <=> GP1c [extracellular]

2400. transport of GQ1balpha (cytosol to extracellular)
   GQ1balpha [cytosol] <=> GQ1balpha [extracellular]

2401. transport of GQ1balpha (cytosol to Golgi apparatus)
   GQ1balpha [cytosol] <=> GQ1balpha [Golgi apparatus]

2402. transport of GQ1b (cytosol to extracellular)
   GQ1b [cytosol] <=> GQ1b [extracellular]

2403. transport of GQ1b (cytosol to Golgi apparatus)
   GQ1b [cytosol] <=> GQ1b [Golgi apparatus]

2404. transport of GT1a (cytosol to extracellular)
   GT1a [cytosol] <=> GT1a [extracellular]

2405. transport of GT1a (cytosol to Golgi apparatus)
   GT1a [cytosol] <=> GT1a [Golgi apparatus]

2406. transport of 4-hydroxy-17beta-estradiol (cytosol to extracellular)
   4-hydroxy-17beta-estradiol [cytosol] <=> 4-hydroxy-17beta-estradiol [extracellular]

2407. transport of 4-hydroxy-17beta-estradiol (cytosol to endoplasmic reticulum)
   4-hydroxy-17beta-estradiol [cytosol] <=> 4-hydroxy-17beta-estradiol [endoplasmic reticulum]

2408. transport of 4-hydroxyphenylacetate (cytosol to extracellular)
   4-hydroxyphenylacetate [cytosol] <=> 4-hydroxyphenylacetate [extracellular]

2409. transport of L-iduronic acid (cytosol to lysosome)
   H+ [cytosol] + L-iduronic acid [cytosol] <=> H+ [lysosome] + L-iduronic acid [lysosome]
   Genes: slc-17.2

2410. transport of lactose (cytosol to Golgi apparatus)
   lactose [Golgi apparatus] => lactose [cytosol]

2411. transport of lactose (cytosol to lysosome)
   lactose [cytosol] <=> lactose [lysosome]

2412. transport of mannose (cytosol to endoplasmic reticulum)
   mannose [endoplasmic reticulum] => mannose [cytosol]

2413. transport of mannose (cytosol to Golgi apparatus)
   mannose [Golgi apparatus] => mannose [cytosol]

2414. transport of methanol (cytosol to endoplasmic reticulum)
   methanol [cytosol] <=> methanol [endoplasmic reticulum]

2415. transport of Na+ and NH3 (cytosol to extracellular)
   Na+ [extracellular] + NH3 [cytosol] => Na+ [cytosol] + NH3 [extracellular]

2416. transport of NH3 (cytosol to peroxisome)
   NH3 [cytosol] <=> NH3 [peroxisome]

2417. transport of (1R,2S)-naphthalene 1,2-oxide (cytosol to extracellular)
   (1R,2S)-naphthalene 1,2-oxide [cytosol] <=> (1R,2S)-naphthalene 1,2-oxide [extracellular]

2418. transport of progesterone (cytosol to extracellular)
   progesterone [cytosol] <=> progesterone [extracellular]

2419. K Transport
   H+ [cytosol] + K+ [extracellular] <=> H+ [extracellular] + K+ [cytosol]

2420. Transport of NAD into Mitochondria
   NAD+ [cytosol] <=> NAD+ [mitochondria]

2421. (R)-Pantetheine Amidohydrolase
   H2O + pantetheine => cysteamine + pantothenate  (extracellular)

2422. Cysteamine:Oxygen Oxidoreductase, Extracellular
   cysteamine + O2 => H+ + hypotaurine  (extracellular)

2423. transport of pantothenate (cytosol to extracellular)
   Na+ [extracellular] + pantothenate [extracellular] => Na+ [cytosol] + pantothenate [cytosol]
   Genes: slc-5A12
   Evidence: PMID 10334869, 12603856, 17024033, 9516450

2424. Transport of (R)-Pantothenate
   pantothenate [extracellular] <=> pantothenate [cytosol]
   Evidence: PMID 21749321

2425. Pantothenate Transport via Sodium Symport
   2 Na+ [extracellular] + pantothenate [extracellular] => 2 Na+ [cytosol] + pantothenate [cytosol]
   Genes: slc-5A12
   Evidence: PMID 10329687, 10334869, 12646417, 15561972, 9516450

2426. Diphopshate Transporter, Mitochondrial
   PPi [cytosol] <=> PPi [mitochondria]
   Note: added during gap-filling.

2427. Transport of Ubiquinol into Lymph
   ubiquinol [cytosol] <=> ubiquinol [extracellular]
   Evidence: PMID 17482886

2428. Secretion of Sulfocysteine into Extracellular Space
   S-Sulfo-L-Cysteine [cytosol] <=> S-Sulfo-L-Cysteine [extracellular]
   Evidence: PMID 2621485

2429. Transport of Ubiquinol into Cytosol
   ubiquinol [mitochondria] <=> ubiquinol [cytosol]

2430. Transport of Ubiquinone into Mitochondria
   ubiquinone [cytosol] <=> ubiquinone [mitochondria]

2431. Transport of 3- (4-Hydroxyphenyl)Pyruvate
   4-hydroxyphenylpyruvate [extracellular] <=> 4-hydroxyphenylpyruvate [cytosol]

2432. transport of 4-hydroxyphenylpyruvate (cytosol to mitochondria)
   4-hydroxyphenylpyruvate [cytosol] + H+ [cytosol] <=> 4-hydroxyphenylpyruvate [mitochondria] + H+ [mitochondria]

2433. Transport of 3-Methyl-2-Oxobutanoate
   3-methyl-2-oxobutyrate [extracellular] <=> 3-methyl-2-oxobutyrate [cytosol]

2434. 3-Methyl-2-Oxobutanoate Mitochondrial Transport via Proton Symport
   3-methyl-2-oxobutyrate [cytosol] + H+ [cytosol] => 3-methyl-2-oxobutyrate [mitochondria] + H+ [mitochondria]
   Evidence: PMID 8428987

2435. transport of 3-methyl-2-oxobutyrate (cytosol to mitochondria)
   3-methyl-2-oxobutyrate [cytosol] <=> 3-methyl-2-oxobutyrate [mitochondria]

2436. Transport of 3-Methyl-2-Oxopentanoate
   2-oxo-3-methylvalerate [extracellular] <=> 2-oxo-3-methylvalerate [cytosol]

2437. transport of 2-oxo-3-methylvalerate (cytosol to mitochondria)
   2-oxo-3-methylvalerate [cytosol] + H+ [cytosol] => 2-oxo-3-methylvalerate [mitochondria] + H+ [mitochondria]

2438. Transport of 4-Methyl-2-Oxopentanoate
   4-methyl-2-oxopentanoate [extracellular] <=> 4-methyl-2-oxopentanoate [cytosol]

2439. transport of 4-methyl-2-oxopentanoate (cytosol to mitochondria)
   4-methyl-2-oxopentanoate [cytosol] + H+ [cytosol] => 4-methyl-2-oxopentanoate [mitochondria] + H+ [mitochondria]

2440. Transport of 5-S-Methyl-5-Thioadenosine
   5-methylthioadenosine [extracellular] <=> 5-methylthioadenosine [cytosol]

2441. Transport of 5-Oxoprolinate
   5-oxoproline [extracellular] + 2 Na+ [extracellular] <=> 5-oxoproline [cytosol] + 2 Na+ [cytosol]

2442. Transport of S-Adenosyl-L-Homocysteine
   SAH [extracellular] <=> SAH [cytosol]

2443. Transport of 5-Amino-1- (5-Phospho-D-Ribosyl)Imidazole-4-Carboxamide, EC 1.1.1.44
   AICAR [extracellular] <=> AICAR [cytosol]

2444. Transport of Anthranilate
   anthranilate [extracellular] <=> anthranilate [cytosol]

2445. Transport of N-Carbamoyl-L-Aspartate
   N-carbamoyl-L-aspartate [extracellular] <=> N-carbamoyl-L-aspartate [cytosol]

2446. transport of GSH (cytosol to peroxisome)
   GSH [cytosol] => GSH [peroxisome]

2447. transport of SAM (cytosol to mitochondria)
   SAM [cytosol] => SAM [mitochondria]
   Genes: slc-25A26
   Evidence: PMID 14674884

2448. transport of NADPH (cytosol to lysosome)
   NADPH [cytosol] => NADPH [lysosome]

2449. transport of NADPH (cytosol to nucleus)
   NADPH [cytosol] <=> NADPH [nucleus]

2450. transport of ADP (cytosol to lysosome)
   ADP [cytosol] => ADP [lysosome]

2451. transport of FAD (cytosol to mitochondria)
   FAD [cytosol] => FAD [mitochondria]
   Genes: slc-25A32
   Evidence: PMID 32166001

2452. Transport of Glyceraldehyde
   glyceraldehyde [extracellular] + Na+ [extracellular] <=> glyceraldehyde [cytosol] + Na+ [cytosol]

2453. transport of XTP (cytosol to extracellular)
   XTP [cytosol] <=> XTP [extracellular]

2454. transport of itaconate (cytosol to mitochondria)
   itaconate [cytosol] <=> itaconate [mitochondria]

2455. transport of itaconate (cytosol to extracellular)
   itaconate [cytosol] <=> itaconate [extracellular]

2456. transport of estriol (cytosol to extracellular)
   estriol [cytosol] <=> estriol [extracellular]

2457. transport of D-arginine (cytosol to extracellular)
   D-arginine [cytosol] <=> D-arginine [extracellular]

2458. transport of ADP-glucose (cytosol to extracellular)
   ADP-glucose [cytosol] <=> ADP-glucose [extracellular]

2459. transport of ADP-mannose (cytosol to extracellular)
   ADP-mannose [cytosol] <=> ADP-mannose [extracellular]

2460. transport of D-ribulose (cytosol to extracellular)
   D-ribulose [cytosol] <=> D-ribulose [extracellular]

2461. transport of glucose-1,6-bisphosphate (cytosol to extracellular)
   glucose-1,6-bisphosphate [cytosol] <=> glucose-1,6-bisphosphate [extracellular]

2462. transport of hyodeoxycholate (cytosol to extracellular)
   hyodeoxycholate [cytosol] <=> hyodeoxycholate [extracellular]

2463. transport of glycodeoxycholate (cytosol to extracellular)
   glycodeoxycholate [cytosol] <=> glycodeoxycholate [extracellular]

2464. transport of agmatine (cytosol to extracellular)
   agmatine [cytosol] <=> agmatine [extracellular]
   Genes: oct-1

2465. transport of agmatine (cytosol to mitochondria)
   agmatine [cytosol] <=> agmatine [mitochondria]

2466. transport of creatinine (cytosol to extracellular)
   creatinine [cytosol] <=> creatinine [extracellular]
   Genes: oct-1

2467. transport of Fe3+ (cytosol to extracellular)
   Fe3+ [extracellular] => Fe3+ [cytosol]
   Genes: fpn-1.1

2468. transport of guanidine (cytosol to extracellular)
   guanidine [cytosol] <=> guanidine [extracellular]
   Genes: oct-1 or T22F7.1

2469. transport of metformin (cytosol to extracellular)
   metformin [cytosol] <=> metformin [extracellular]
   Genes: oct-1 or T22F7.1

2470. transport of quinidine (cytosol to extracellular)
   H+ [cytosol] + quinidine [extracellular] => H+ [extracellular] + quinidine [cytosol]
   Genes: C53B4.3

2471. transport of Mg2+ (cytosol to extracellular)
   Mg2+ [extracellular] => Mg2+ [cytosol]
   Genes: K07H8.2

2472. transport of Cu2+ (cytosol to extracellular)
   Cu2+ [extracellular] => Cu2+ [cytosol]
   Genes: F27C1.2 or Y58A7A.1

2473. transport of lipoic acid (cytosol to extracellular)
   lipoic acid [extracellular] + 2 Na+ [extracellular] => lipoic acid [cytosol] + 2 Na+ [cytosol]
   Genes: slc-5A12
   Evidence: PMID 9516450, 10329687, 15561972

2474. transport of 1,2-diacylglycerol-LD-PE pool (cytosol to endoplasmic reticulum)
   1,2-diacylglycerol-LD-PE pool [endoplasmic reticulum] => 1,2-diacylglycerol-LD-PE pool [cytosol]

2475. transport of LacCer pool (cytosol to endoplasmic reticulum)
   LacCer pool [endoplasmic reticulum] <=> LacCer pool [cytosol]

2476. transport of LacCer pool (cytosol to Golgi apparatus)
   LacCer pool [cytosol] <=> LacCer pool [Golgi apparatus]

2477. transport of LacCer pool (cytosol to lysosome)
   LacCer pool [cytosol] <=> LacCer pool [lysosome]

2478. transport of LacCer pool (cytosol to extracellular)
   LacCer pool [cytosol] <=> LacCer pool [extracellular]

2479. Lactosylceramide Endocytosis
   LacCer pool [extracellular] => LacCer pool [Golgi apparatus]

2480. Lactosylceramide Endocytosis
   LacCer pool [extracellular] => LacCer pool [lysosome]

2481. transport of GSSG (cytosol to endoplasmic reticulum)
   GSSG [endoplasmic reticulum] <=> GSSG [cytosol]

2482. Oxidized Glutathione Irreversible Active Transport (Rbc)
   ATP [cytosol] + GSSG [cytosol] + H2O [cytosol] => ADP [cytosol] + GSSG [extracellular] + H+ [cytosol] + Pi [cytosol]
   Evidence: PMID 21749716

2483. transport of gpi_sig (cytosol to endoplasmic reticulum)
   gpi_sig [endoplasmic reticulum] <=> gpi_sig [cytosol]

2484. transport of gpi_sig (cytosol to extracellular)
   gpi_sig [cytosol] <=> gpi_sig [extracellular]

2485. transport of m3gacpail_prot heparan sulfate (cytosol to endoplasmic reticulum)
   m3gacpail_prot heparan sulfate [endoplasmic reticulum] <=> m3gacpail_prot heparan sulfate [cytosol]

2486. transport of m3gacpail_prot heparan sulfate (cytosol to extracellular)
   m3gacpail_prot heparan sulfate [cytosol] <=> m3gacpail_prot heparan sulfate [extracellular]

2487. transport of mem2emgacpail_prot heparan sulfate (cytosol to endoplasmic reticulum)
   mem2emgacpail_prot heparan sulfate [endoplasmic reticulum] <=> mem2emgacpail_prot heparan sulfate [cytosol]

2488. transport of mem2emgacpail_prot heparan sulfate (cytosol to extracellular)
   mem2emgacpail_prot heparan sulfate [cytosol] <=> mem2emgacpail_prot heparan sulfate [extracellular]

2489. transport of dem2emgacpail_prot heparan sulfate (cytosol to endoplasmic reticulum)
   dem2emgacpail_prot heparan sulfate [endoplasmic reticulum] <=> dem2emgacpail_prot heparan sulfate [cytosol]

2490. transport of dem2emgacpail_prot heparan sulfate (cytosol to extracellular)
   dem2emgacpail_prot heparan sulfate [cytosol] <=> dem2emgacpail_prot heparan sulfate [extracellular]

2491. transport of dgpi_prot heparan sulfate (cytosol to endoplasmic reticulum)
   dgpi_prot heparan sulfate [endoplasmic reticulum] <=> dgpi_prot heparan sulfate [cytosol]

2492. transport of dgpi_prot heparan sulfate (cytosol to extracellular)
   dgpi_prot heparan sulfate [cytosol] <=> dgpi_prot heparan sulfate [extracellular]

2493. transport of ethanolamine-phosphate (cytosol to endoplasmic reticulum)
   ethanolamine-phosphate [endoplasmic reticulum] <=> ethanolamine-phosphate [cytosol]

2494. Transport of Ethanolamine Phosphate
   ethanolamine-phosphate [extracellular] <=> ethanolamine-phosphate [cytosol]

2495. transport of L-iduronic acid (cytosol to extracellular)
   L-iduronic acid [cytosol] => L-iduronic acid [extracellular]

2496. transport of 4-aminobutanal (cytosol to extracellular)
   4-aminobutanal [cytosol] <=> 4-aminobutanal [extracellular]

2497. transport of alloxan (cytosol to extracellular)
   alloxan [cytosol] <=> alloxan [extracellular]

2498. transport of sphingosine (cytosol to extracellular)
   sphingosine [cytosol] <=> sphingosine [extracellular]

2499. transport of ADP-ribose-2-phosphate (cytosol to extracellular)
   ADP-ribose-2-phosphate [cytosol] <=> ADP-ribose-2-phosphate [extracellular]

2500. transport of G00040 (cytosol to extracellular)
   G00040 [cytosol] <=> G00040 [extracellular]

2501. transport of G00079 (cytosol to extracellular)
   G00079 [cytosol] <=> G00079 [extracellular]

2502. transport of G00082 (cytosol to extracellular)
   G00082 [cytosol] <=> G00082 [extracellular]

2503. transport of G00083 (cytosol to extracellular)
   G00083 [cytosol] <=> G00083 [extracellular]

2504. transport of V3(NeuAc)2-Gb5Cer (cytosol to extracellular)
   V3(NeuAc)2-Gb5Cer [cytosol] <=> V3(NeuAc)2-Gb5Cer [extracellular]

2505. transport of G00086 (cytosol to extracellular)
   G00086 [cytosol] <=> G00086 [extracellular]

2506. transport of homovanillate (cytosol to extracellular)
   homovanillate [cytosol] => homovanillate [extracellular]

2507. transport of 4-hydroxyretinoic acid (cytosol to extracellular)
   4-hydroxy-all-trans-retinoate [cytosol] <=> 4-hydroxy-all-trans-retinoate [extracellular]

2508. transport of 3-deoxy-D-glycero-D-galacto-2... (cytosol to extracellular)
   3-deoxy-D-glycero-D-galacto-2-nonulosonic acid [cytosol] <=> 3-deoxy-D-glycero-D-galacto-2-nonulosonic acid [extracellular]

2509. transport of eumelanin (cytosol to extracellular)
   eumelanin [cytosol] <=> eumelanin [extracellular]

2510. transport of 1,2-diacylglycerol-LD-TAG pool (cytosol to Golgi apparatus)
   1,2-diacylglycerol-LD-TAG pool [Golgi apparatus] => 1,2-diacylglycerol-LD-TAG pool [cytosol]

2511. transport of AMP (cytosol to Golgi apparatus)
   AMP [Golgi apparatus] <=> AMP [cytosol]

2512. transport of phosphatidate-LD-PC pool (cytosol to Golgi apparatus)
   phosphatidate-LD-PC pool [Golgi apparatus] => phosphatidate-LD-PC pool [cytosol]

2513. phosphatidate-LD-PC pool transport(Cytosol to Mitochondria)
   phosphatidate-LD-PC pool [cytosol] <=> phosphatidate-LD-PC pool [mitochondria]

2514. transport of n5m2masn (cytosol to Golgi apparatus)
   n5m2masn [Golgi apparatus] <=> n5m2masn [cytosol]

2515. transport of n5m2masn (cytosol to extracellular)
   n5m2masn [cytosol] <=> n5m2masn [extracellular]

2516. transport of glcnac-alpha-1,4-core 2 (cytosol to Golgi apparatus)
   glcnac-alpha-1,4-core 2 [Golgi apparatus] <=> glcnac-alpha-1,4-core 2 [cytosol]

2517. transport of glcnac-alpha-1,4-core 2 (cytosol to extracellular)
   glcnac-alpha-1,4-core 2 [cytosol] <=> glcnac-alpha-1,4-core 2 [extracellular]

2518. transport of core 5 (cytosol to Golgi apparatus)
   core 5 [Golgi apparatus] <=> core 5 [cytosol]

2519. transport of core 5 (cytosol to extracellular)
   core 5 [cytosol] <=> core 5 [extracellular]

2520. transport of core 7 (cytosol to Golgi apparatus)
   core 7 [Golgi apparatus] <=> core 7 [cytosol]

2521. transport of core 7 (cytosol to extracellular)
   core 7 [cytosol] <=> core 7 [extracellular]

2522. transport of core 8 (cytosol to Golgi apparatus)
   core 8 [Golgi apparatus] <=> core 8 [cytosol]

2523. transport of core 8 (cytosol to extracellular)
   core 8 [cytosol] <=> core 8 [extracellular]

2524. transport of fatty acid pool (cytosol to lysosome)
   fatty acid pool [lysosome] => fatty acid pool [cytosol]

2525. transport of fatty acid pool (cytosol to extracellular)
   fatty acid pool [cytosol] => fatty acid pool [extracellular]

2526. fatty acid pool transport (Cytosol to Peroxisome)
   fatty acid pool [cytosol] <=> fatty acid pool [peroxisome]

2527. transport of tetrahydrobiopterin (cytosol to nucleus)
   tetrahydrobiopterin [nucleus] <=> tetrahydrobiopterin [cytosol]

2528. Transport of 5,6,7,8-Tetrahydrobiopterin
   tetrahydrobiopterin [cytosol] <=> tetrahydrobiopterin [extracellular]
   Evidence: PMID 24870542

2529. transport of glycolate (cytosol to mitochondria)
   glycolate [mitochondria] <=> glycolate [cytosol]

2530. Diffusion of Glycolate
   glycolate [cytosol] <=> glycolate [extracellular]

2531. transport of indoleacetate (cytosol to mitochondria)
   indoleacetate [mitochondria] <=> indoleacetate [cytosol]

2532. Transport of Indole-3-Acetate
   indoleacetate [cytosol] <=> indoleacetate [extracellular]

2533. transport of L-1-pyrroline-3-hydroxy-5-carboxylate (cytosol to mitochondria)
   L-1-pyrroline-3-hydroxy-5-carboxylate [mitochondria] <=> L-1-pyrroline-3-hydroxy-5-carboxylate [cytosol]

2534. transport of deoxycholoyl-CoA (cytosol to endoplasmic reticulum)
   deoxycholoyl-CoA [endoplasmic reticulum] <=> deoxycholoyl-CoA [cytosol]

2535. transport of deoxycholoyl-CoA (cytosol to peroxisome)
   deoxycholoyl-CoA [cytosol] <=> deoxycholoyl-CoA [peroxisome]

2536. transport of dolichol (cytosol to extracellular)
   dolichol [cytosol] => dolichol [extracellular]

2537. Transport of 3-Hydroxyanthranilate
   3-hydroxyanthranilate [extracellular] <=> 3-hydroxyanthranilate [cytosol]

2538. transport of phosphatidate-LD-PC pool (cytosol to endoplasmic reticulum)
   phosphatidate-LD-PC pool [endoplasmic reticulum] => phosphatidate-LD-PC pool [cytosol]

2539. exchange of NADP+ and NADPH (cytosol to nucleus)
   NADP+ [cytosol] + NADPH [nucleus] <=> NADP+ [nucleus] + NADPH [cytosol]

2540. transport of glycogen (cytosol to extracellular)
   glycogen [cytosol] <=> glycogen [extracellular]

2541. transport of glycophosphatidylinositol... (cytosol to endoplasmic reticulum)
   glycophosphatidylinositol-(GPI)-anchored-protein-precursor [endoplasmic reticulum] <=> glycophosphatidylinositol-(GPI)-anchored-protein-precursor [cytosol]

2542. transport of glycophosphatidylinositol... (cytosol to extracellular)
   glycophosphatidylinositol-(GPI)-anchored-protein-precursor [cytosol] <=> glycophosphatidylinositol-(GPI)-anchored-protein-precursor [extracellular]

2543. transport of (10Z)-heptadecenoic acid (cytosol to lysosome)
   (10Z)-heptadecenoic acid [lysosome] => (10Z)-heptadecenoic acid [cytosol]

2544. transport of (11Z,14Z)-eicosadienoic acid (cytosol to lysosome)
   (11Z,14Z)-eicosadienoic acid [lysosome] => (11Z,14Z)-eicosadienoic acid [cytosol]

2545. transport of (11Z,14Z,17Z)-eicosatrienoic acid (cytosol to lysosome)
   (11Z,14Z,17Z)-eicosatrienoic acid [lysosome] => (11Z,14Z,17Z)-eicosatrienoic acid [cytosol]

2546. transport of (13Z)-eicosenoic acid (cytosol to lysosome)
   (13Z)-eicosenoic acid [lysosome] => (13Z)-eicosenoic acid [cytosol]

2547. transport of (13Z)-octadecenoic acid (cytosol to lysosome)
   (13Z)-octadecenoic acid [lysosome] => (13Z)-octadecenoic acid [cytosol]

2548. transport of (13Z,16Z)-docosadienoic acid (cytosol to lysosome)
   (13Z,16Z)-docosadienoic acid [lysosome] => (13Z,16Z)-docosadienoic acid [cytosol]

2549. transport of (4Z,7Z,10Z,13Z,16Z)-DPA (cytosol to lysosome)
   (4Z,7Z,10Z,13Z,16Z)-DPA [lysosome] => (4Z,7Z,10Z,13Z,16Z)-DPA [cytosol]

2550. transport of (6Z,9Z)-octadecadienoic acid (cytosol to lysosome)
   (6Z,9Z)-octadecadienoic acid [lysosome] => (6Z,9Z)-octadecadienoic acid [cytosol]

2551. transport of (6Z,9Z,12Z,15Z,18Z)-TPA (cytosol to lysosome)
   (6Z,9Z,12Z,15Z,18Z)-TPA [lysosome] => (6Z,9Z,12Z,15Z,18Z)-TPA [cytosol]

2552. transport of (6Z,9Z,12Z,15Z,18Z,21Z)-THA (cytosol to lysosome)
   (6Z,9Z,12Z,15Z,18Z,21Z)-THA [lysosome] => (6Z,9Z,12Z,15Z,18Z,21Z)-THA [cytosol]

2553. transport of (7Z)-octadecenoic acid (cytosol to lysosome)
   (7Z)-octadecenoic acid [lysosome] => (7Z)-octadecenoic acid [cytosol]

2554. transport of (7Z)-tetradecenoic acid (cytosol to lysosome)
   (7Z)-tetradecenoic acid [lysosome] => (7Z)-tetradecenoic acid [cytosol]

2555. transport of (9E)-tetradecenoic acid (cytosol to lysosome)
   (9E)-tetradecenoic acid [lysosome] => (9E)-tetradecenoic acid [cytosol]

2556. transport of (9Z,12Z,15Z,18Z)-TTA (cytosol to lysosome)
   (9Z,12Z,15Z,18Z)-TTA [lysosome] => (9Z,12Z,15Z,18Z)-TTA [cytosol]

2557. transport of (9Z,12Z,15Z,18Z,21Z)-TPA (cytosol to lysosome)
   (9Z,12Z,15Z,18Z,21Z)-TPA [lysosome] => (9Z,12Z,15Z,18Z,21Z)-TPA [cytosol]

2558. transport of 10,13,16,19-docosatetraenoic acid (cytosol to lysosome)
   10,13,16,19-docosatetraenoic acid [lysosome] => 10,13,16,19-docosatetraenoic acid [cytosol]

2559. transport of 10,13,16-docosatriynoic acid (cytosol to lysosome)
   (10Z,13Z,16Z)-docosatrienoic acid [lysosome] => (10Z,13Z,16Z)-docosatrienoic acid [cytosol]

2560. transport of 12,15,18,21-tetracosatetraenoic acid (cytosol to lysosome)
   12,15,18,21-tetracosatetraenoic acid [lysosome] => 12,15,18,21-tetracosatetraenoic acid [cytosol]

2561. transport of 13,16,19-docosatrienoic acid (cytosol to lysosome)
   13,16,19-docosatrienoic acid [lysosome] => 13,16,19-docosatrienoic acid [cytosol]

2562. transport of 7-palmitoleic acid (cytosol to lysosome)
   7-palmitoleic acid [lysosome] => 7-palmitoleic acid [cytosol]

2563. transport of 8,11-eicosadienoic acid (cytosol to lysosome)
   8,11-eicosadienoic acid [lysosome] => 8,11-eicosadienoic acid [cytosol]

2564. transport of 9-eicosenoic acid (cytosol to lysosome)
   9-eicosenoic acid [lysosome] => 9-eicosenoic acid [cytosol]

2565. transport of 9-heptadecylenic acid (cytosol to lysosome)
   9-heptadecylenic acid [lysosome] => 9-heptadecylenic acid [cytosol]

2566. transport of adrenic acid (cytosol to lysosome)
   adrenic acid [lysosome] => adrenic acid [cytosol]

2567. transport of arachidonate (cytosol to lysosome)
   arachidonate [lysosome] => arachidonate [cytosol]

2568. transport of behenic acid (cytosol to lysosome)
   behenic acid [lysosome] => behenic acid [cytosol]

2569. transport of behenic acid (cytosol to extracellular)
   ATP [cytosol] + behenic acid [cytosol] + H2O [cytosol] => ADP [cytosol] + behenic acid [extracellular] + H+ [cytosol] + Pi [cytosol]

2570. transport of behenic acid (cytosol to extracellular)
   behenic acid [extracellular] => behenic acid [cytosol]
   Genes: lbp-7 or acs-20 or scav-2 or lbp-8 or lbp-5 or lbp-6

2571. transport of cerotic acid (cytosol to lysosome)
   cerotic acid [lysosome] => cerotic acid [cytosol]

2572. transport of cerotic acid (cytosol to extracellular)
   ATP [cytosol] + cerotic acid [cytosol] + H2O [cytosol] => ADP [cytosol] + cerotic acid [extracellular] + H+ [cytosol] + Pi [cytosol]
   Genes: abt-2

2573. transport of cerotic acid (cytosol to extracellular)
   cerotic acid [extracellular] => cerotic acid [cytosol]
   Genes: lbp-7 or acs-20 or scav-2 or lbp-8 or lbp-5 or lbp-6

2574. transport of cis-cetoleic acid (cytosol to lysosome)
   cis-cetoleic acid [lysosome] => cis-cetoleic acid [cytosol]

2575. transport of cis-cetoleic acid (cytosol to extracellular)
   ATP [cytosol] + cis-cetoleic acid [cytosol] + H2O [cytosol] => ADP [cytosol] + cis-cetoleic acid [extracellular] + H+ [cytosol] + Pi [cytosol]
   Genes: abt-2

2576. transport of cis-cetoleic acid (cytosol to extracellular)
   cis-cetoleic acid [extracellular] => cis-cetoleic acid [cytosol]
   Genes: lbp-7 or acs-20 or scav-2 or lbp-8 or lbp-5 or lbp-6

2577. transport of cis-erucic acid (cytosol to lysosome)
   cis-erucic acid [lysosome] => cis-erucic acid [cytosol]

2578. transport of cis-erucic acid (cytosol to extracellular)
   ATP [cytosol] + cis-erucic acid [cytosol] + H2O [cytosol] => ADP [cytosol] + cis-erucic acid [extracellular] + H+ [cytosol] + Pi [cytosol]

2579. transport of cis-erucic acid (cytosol to extracellular)
   cis-erucic acid [extracellular] => cis-erucic acid [cytosol]
   Genes: lbp-7 or acs-20 or scav-2 or lbp-8 or lbp-5 or lbp-6

2580. transport of cis-gondoic acid (cytosol to lysosome)
   cis-gondoic acid [lysosome] => cis-gondoic acid [cytosol]

2581. transport of cis-gondoic acid (cytosol to extracellular)
   ATP [cytosol] + cis-gondoic acid [cytosol] + H2O [cytosol] => ADP [cytosol] + cis-gondoic acid [extracellular] + H+ [cytosol] + Pi [cytosol]

2582. transport of cis-gondoic acid (cytosol to extracellular)
   cis-gondoic acid [extracellular] => cis-gondoic acid [cytosol]
   Genes: lbp-7 or acs-20 or scav-2 or lbp-8 or lbp-5 or lbp-6

2583. Transport of 11-Cis-Eicosenoate, Active
   ATP [cytosol] + cis-gondoic acid [extracellular] + H2O [cytosol] => ADP [cytosol] + cis-gondoic acid [cytosol] + H+ [cytosol] + Pi [cytosol]
   Genes: acs-20
   Evidence: PMID 16868315, 17901542, 16357361, 17495600

2584. transport of cis-vaccenic acid (cytosol to lysosome)
   cis-vaccenic acid [lysosome] => cis-vaccenic acid [cytosol]

2585. transport of cis-vaccenic acid (cytosol to extracellular)
   ATP [cytosol] + cis-vaccenic acid [cytosol] + H2O [cytosol] => ADP [cytosol] + cis-vaccenic acid [extracellular] + H+ [cytosol] + Pi [cytosol]
   Genes: abt-2

2586. transport of cis-vaccenic acid (cytosol to extracellular)
   cis-vaccenic acid [extracellular] => cis-vaccenic acid [cytosol]
   Genes: lbp-7 or acs-20 or scav-2 or lbp-8 or lbp-5 or lbp-6

2587. transport of DHA (cytosol to lysosome)
   DHA [lysosome] => DHA [cytosol]

2588. transport of DHA (cytosol to extracellular)
   ATP [cytosol] + DHA [cytosol] + H2O [cytosol] => ADP [cytosol] + DHA [extracellular] + H+ [cytosol] + Pi [cytosol]
   Genes: abt-2

2589. transport of DHA (cytosol to extracellular)
   DHA [extracellular] => DHA [cytosol]
   Genes: lbp-7 or acs-20 or scav-2 or lbp-8 or lbp-5 or lbp-6

2590. transport of DHA (cytosol to extracellular), EC 6.2.1.-
   DHA [extracellular] + Na+ [extracellular] => DHA [cytosol] + Na+ [cytosol]
   Genes: acs-20

2591. transport of dihomo-gamma-linolenate (cytosol to lysosome)
   dihomo-gamma-linolenate [lysosome] => dihomo-gamma-linolenate [cytosol]

2592. transport of DPA (cytosol to lysosome)
   DPA [lysosome] => DPA [cytosol]

2593. transport of DPA (cytosol to extracellular)
   ATP [cytosol] + DPA [cytosol] + H2O [cytosol] => ADP [cytosol] + DPA [extracellular] + H+ [cytosol] + Pi [cytosol]
   Genes: abt-2

2594. transport of DPA (cytosol to extracellular)
   DPA [extracellular] => DPA [cytosol]
   Genes: lbp-7 or acs-20 or scav-2 or lbp-8 or lbp-5 or lbp-6

2595. transport of eicosanoate (cytosol to lysosome)
   eicosanoate [lysosome] => eicosanoate [cytosol]

2596. transport of eicosanoate (cytosol to extracellular)
   ATP [cytosol] + eicosanoate [cytosol] + H2O [cytosol] => ADP [cytosol] + eicosanoate [extracellular] + H+ [cytosol] + Pi [cytosol]

2597. transport of eicosanoate (cytosol to extracellular)
   eicosanoate [extracellular] => eicosanoate [cytosol]
   Genes: lbp-7 or acs-20 or scav-2 or lbp-8 or lbp-5 or lbp-6

2598. Uptake of Arachidate
   ATP [cytosol] + CoA [cytosol] + eicosanoate [extracellular] => AMP [cytosol] + eicosanoyl-CoA [cytosol] + PPi [cytosol]
   Evidence: PMID 10518211, 20086080, 12856180, 26635907

2599. Fatty Acid Intracellular Transport
   eicosanoyl-CoA [cytosol] <=> eicosanoyl-CoA [peroxisome]

2600. transport of eicosanoate (cytosol to extracellular), EC 6.2.1.-
   eicosanoate [extracellular] + Na+ [extracellular] => eicosanoate [cytosol] + Na+ [cytosol]
   Genes: acs-20

2601. transport of elaidate (cytosol to lysosome)
   elaidate [lysosome] => elaidate [cytosol]

2602. transport of elaidate (cytosol to extracellular)
   ATP [cytosol] + elaidate [cytosol] + H2O [cytosol] => ADP [cytosol] + elaidate [extracellular] + H+ [cytosol] + Pi [cytosol]
   Evidence: PMID 16858612

2603. transport of elaidate (cytosol to extracellular)
   elaidate [extracellular] => elaidate [cytosol]
   Genes: lbp-7 or acs-20 or scav-2 or lbp-8 or lbp-5 or lbp-6
   Evidence: PMID 12856180, 12883891, 11023036, 1554704, 18021224, 4553030, 793184, 8725559, 8781017, 12739169

2604. transport of EPA (cytosol to lysosome)
   EPA [lysosome] => EPA [cytosol]

2605. transport of EPA (cytosol to extracellular)
   ATP [cytosol] + EPA [cytosol] + H2O [cytosol] => ADP [cytosol] + EPA [extracellular] + H+ [cytosol] + Pi [cytosol]
   Genes: abt-2

2606. transport of EPA (cytosol to extracellular)
   EPA [extracellular] => EPA [cytosol]
   Genes: lbp-7 or acs-20 or scav-2 or lbp-8 or lbp-5 or lbp-6

2607. transport of EPA (cytosol to nucleus)
   EPA [cytosol] <=> EPA [nucleus]

2608. transport of EPA (cytosol to endoplasmic reticulum)
   EPA [cytosol] <=> EPA [endoplasmic reticulum]

2609. transport of EPA (cytosol to peroxisome)
   EPA [cytosol] <=> EPA [peroxisome]

2610. transport of gamma-linolenate (cytosol to lysosome)
   gamma-linolenate [lysosome] => gamma-linolenate [cytosol]

2611. transport of heneicosanoic acid (cytosol to lysosome)
   heneicosanoic acid [lysosome] => heneicosanoic acid [cytosol]

2612. transport of heneicosanoic acid (cytosol to extracellular)
   ATP [cytosol] + H2O [cytosol] + heneicosanoic acid [cytosol] => ADP [cytosol] + H+ [cytosol] + heneicosanoic acid [extracellular] + Pi [cytosol]

2613. transport of heneicosanoic acid (cytosol to extracellular)
   heneicosanoic acid [extracellular] => heneicosanoic acid [cytosol]
   Genes: lbp-7 or acs-20 or scav-2 or lbp-8 or lbp-5 or lbp-6

2614. transport of lauric acid (cytosol to lysosome)
   lauric acid [lysosome] => lauric acid [cytosol]

2615. transport of lauric acid (cytosol to extracellular)
   ATP [cytosol] + H2O [cytosol] + lauric acid [cytosol] => ADP [cytosol] + H+ [cytosol] + lauric acid [extracellular] + Pi [cytosol]
   Genes: ula-1 or apg-1 or cah-5
   Evidence: PMID 16858612

2616. transport of lauric acid (cytosol to extracellular)
   lauric acid [extracellular] => lauric acid [cytosol]
   Genes: lbp-7 or acs-20 or scav-2 or lbp-8 or lbp-5 or lbp-6
   Evidence: PMID 12856180, 12883891, 11023036, 1554704, 18021224, 4553030, 793184, 8725559, 8781017, 12739169

2617. transport of lignocerate (cytosol to lysosome)
   lignocerate [lysosome] => lignocerate [cytosol]

2618. transport of lignocerate (cytosol to extracellular)
   ATP [cytosol] + H2O [cytosol] + lignocerate [cytosol] => ADP [cytosol] + H+ [cytosol] + lignocerate [extracellular] + Pi [cytosol]
   Evidence: PMID 16858612